XMP biosynthesis via de novo pathway in Companilactobacillus versmoldensis DSM 14857 = KCTC 3814

Class: Purine metabolism. Proteins placed by automatic annotation (unreviewed entries).

Sub-pathway: XMP from IMP
Step 1 of 1: IMP dehydrogenase (EC 1.1.1.205). Genes: guaB (FC27_GL001775, A0A0R1SMQ5)
  IMP + NAD(+) + H2O = XMP + NADH + H(+) [RHEA:11708]
